# Cysteine and methionine metabolism - Pontivivens nitratireducens
KEGG pathway mon00270
Organism: Pontivivens nitratireducens (Prokaryotes > Bacteria > Alphaproteobacteria > Pontivivens)
The steps and any description are KEGG's general ones. This genome's genes are matched to them by orthology.
Class: Metabolism > Amino acid metabolism

Cysteine and methionine are sulfur-containing amino acids. Cysteine is synthesized from serine through different pathways in different organism groups. In bacteria and plants, cysteine is converted from serine (via acetylserine) by transfer of hydrogen sulfide. In animals, methionine-derived homocysteine is used as sulfur source and its condensation product with serine (cystathionine) is converted to cysteine. Cysteine is metabolized to pyruvate in multiple routes. Methionine is an essential amino acid, which animals cannot synthesize. In bacteria and plants, methionine is synthesized from aspartate. S-Adenosylmethionine (SAM), synthesized from methionine and ATP, is a methyl group donor in many important transfer reactions including DNA methylation for regulation of gene expression. SAM may also be used to regenerate methionine in the methionine salvage pathway.

[Methionine biosynthesis, aspartate => homoserine => methionine (module M00017, complete in this genome)]
Step 1: L-Aspartate => 4-Phospho-L-aspartate. ATP + L-Aspartate <=> ADP + 4-Phospho-L-aspartate (R00480, EC 2.7.2.4). Catalysed by aspartate kinase: G8E03_03485, G8E03_04080.
Step 2: 4-Phospho-L-aspartate => L-Aspartate 4-semialdehyde. L-Aspartate 4-semialdehyde + Orthophosphate + NADP+ <=> 4-Phospho-L-aspartate + NADPH + H+ (R02291, EC 1.2.1.11). Catalysed by aspartate-semialdehyde dehydrogenase: G8E03_01310.
Step 3: L-Aspartate 4-semialdehyde <=> L-Homoserine. L-Homoserine + NAD+ <=> L-Aspartate 4-semialdehyde + NADH + H+ (R01773, EC 1.1.1.3). Catalysed by homoserine dehydrogenase: G8E03_05430. Alternatively: L-Homoserine + NADP+ <=> L-Aspartate 4-semialdehyde + NADPH + H+ (R01775, EC 1.1.1.3). Catalysed by homoserine dehydrogenase: G8E03_05430.
Step 4: L-Homoserine <=> O-Succinyl-L-homoserine. Succinyl-CoA + L-Homoserine <=> CoA + O-Succinyl-L-homoserine (R01777, EC 2.3.1.46). Catalysed by homoserine O-succinyltransferase/O-acetyltransferase: G8E03_11250.
Step 5: O-Succinyl-L-homoserine => L-Cystathionine. O-Succinyl-L-homoserine + L-Cysteine <=> L-Cystathionine + Succinate (R03260, EC 2.5.1.48). Catalysed by cystathionine gamma-synthase: G8E03_11010.
Step 6: From the product of step 3: L-Homoserine => O-Phospho-L-homoserine. Reaction R01771. No gene is listed for this step.
Step 7: O-Phospho-L-homoserine => L-Cystathionine. Reaction R13363. No gene is listed for this step.
Step 8: L-Cystathionine => L-Homocysteine. L-Cystathionine + H2O <=> L-Homocysteine + Ammonia + Pyruvate (R01286, EC 4.4.1.13). Catalysed by cysteine-S-conjugate beta-lyase: G8E03_13780.
Step 9: L-Homocysteine => L-Methionine. 5-Methyltetrahydrofolate + L-Homocysteine <=> Tetrahydrofolate + L-Methionine (R00946, EC 2.1.1.13). Catalysed by 5-methyltetrahydrofolate--homocysteine methyltransferase: bmt (G8E03_09940), G8E03_11055.

[Cysteine biosynthesis, serine => cysteine (module M00021, complete in this genome)]
Step 1: L-Serine <=> O-Acetyl-L-serine. L-Serine + Acetyl-CoA <=> O-Acetyl-L-serine + CoA (R00586, EC 2.3.1.30). Catalysed by serine O-acetyltransferase: cysE (G8E03_11470).
Step 2: O-Acetyl-L-serine + Hydrogen sulfide => L-Cysteine. O-Acetyl-L-serine + Hydrogen sulfide <=> L-Cysteine + Acetate (R00897, EC 2.5.1.47). Catalysed by cysteine synthase: G8E03_03575.

[Methionine degradation (module M00035, partly present)]
Step 1: L-Methionine => S-Adenosyl-L-methionine. Orthophosphate + Diphosphate + S-Adenosyl-L-methionine <=> ATP + L-Methionine + H2O (R00177, EC 2.5.1.6). Catalysed by S-adenosylmethionine synthetase: G8E03_14580.
Step 2: S-Adenosyl-L-methionine => S-Adenosyl-L-homocysteine. S-Adenosyl-L-methionine + DNA cytosine <=> S-Adenosyl-L-homocysteine + 5-Methylcytosine in DNA (R04858, EC 2.1.1.37). Catalysed by DNA (cytosine-5)-methyltransferase 1: G8E03_01565.
Step 3: S-Adenosyl-L-homocysteine => L-Homocysteine. S-Adenosyl-L-homocysteine + H2O <=> Adenosine + L-Homocysteine (R00192, EC 3.13.2.1). Catalysed by adenosylhomocysteinase: G8E03_03950.
Step 4: L-Serine + L-Homocysteine => L-Cystathionine. Reaction R01290. No gene is listed for this step.

[Further reactions]
* 5'-Methylthioadenosine => S-Methyl-5-thio-D-ribose 1-phosphate. 5'-Methylthioadenosine + Orthophosphate <=> Adenine + S-Methyl-5-thio-D-ribose 1-phosphate (R01402, EC 2.4.2.28). Catalysed by 5'-methylthioadenosine phosphorylase: G8E03_02055; purine-nucleoside/S-methyl-5'-thioadenosine phosphorylase / adenosine deaminase: pgeF (G8E03_05575).
* L-Methionine => Methanethiol. L-Methionine + H2O <=> Methanethiol + Ammonia + 2-Oxobutanoate (R00654, EC 4.4.1.11). Catalysed by methionine-gamma-lyase: G8E03_17095.
* Methanethiol => L-Methionine. O-Acetyl-L-homoserine + Methanethiol <=> L-Methionine + Acetate (R00651, EC 2.5.1.49). Catalysed by O-acetylhomoserine (thiol)-lyase: G8E03_00740.
* L-Homoserine => O-Acetyl-L-homoserine. Acetyl-CoA + L-Homoserine <=> CoA + O-Acetyl-L-homoserine (R01776, EC 2.3.1.31). Catalysed by homoserine O-succinyltransferase/O-acetyltransferase: G8E03_11250.
* O-Acetyl-L-homoserine => L-Homocysteine. O-Acetyl-L-homoserine + Hydrogen sulfide <=> L-Homocysteine + Acetate (R01287, EC 2.5.1.49). Catalysed by O-acetylhomoserine (thiol)-lyase: G8E03_00740.
* O-Acetyl-L-homoserine => L-Homocysteine. O-Acetyl-L-homoserine + Thiosulfate + Thioredoxin + H+ <=> L-Homocysteine + Sulfite + Thioredoxin disulfide + Acetate (R02026). Catalysed by cystathionine gamma-synthase: G8E03_11010; O-acetylhomoserine (thiol)-lyase: G8E03_00740.
* O-Acetyl-L-homoserine => L-Cystathionine. O-Acetyl-L-homoserine + L-Cysteine <=> L-Cystathionine + Acetate (R03217, EC 2.5.1.48). Catalysed by cystathionine gamma-synthase: G8E03_11010.
* O-Succinyl-L-homoserine => 2-Oxobutanoate. O-Succinyl-L-homoserine + H2O <=> 2-Oxobutanoate + Succinate + Ammonia (R00999, EC 2.5.1.48). Catalysed by cystathionine gamma-synthase: G8E03_11010.
* 2-Oxobutanoate <=> (S)-2-Aminobutanoate. (S)-2-Aminobutanoate + 2-Oxoglutarate <=> 2-Oxobutanoate + L-Glutamate (R10991, EC 2.6.1.42). Catalysed by branched-chain amino acid aminotransferase: G8E03_05100, G8E03_05320.
* (S)-2-Aminobutanoate => gamma-L-Glutamyl-L-2-aminobutyrate. ATP + L-Glutamate + (S)-2-Aminobutanoate <=> ADP + Orthophosphate + gamma-L-Glutamyl-L-2-aminobutyrate (R10993, EC 6.3.2.2). Catalysed by glutamate---cysteine ligase: G8E03_14840.
* O-Succinyl-L-homoserine => L-Homocysteine. O-Succinyl-L-homoserine + Hydrogen sulfide <=> L-Homocysteine + Succinate (R01288, EC 2.5.1.48, 2.5.1.-). Catalysed by cystathionine gamma-synthase: G8E03_11010; O-succinylhomoserine sulfhydrylase: metZ (G8E03_08130).
* L-Cysteine <=> Pyruvate. L-Cysteine + H2O <=> Hydrogen sulfide + Pyruvate + Ammonia (R00782, EC 4.4.1.13). Catalysed by cysteine-S-conjugate beta-lyase: G8E03_13780.
* 3-Sulfino-L-alanine => 3-Sulfinylpyruvate. 3-Sulfino-L-alanine + 2-Oxoglutarate <=> 3-Sulfinylpyruvate + L-Glutamate (R02619, EC 2.6.1.1). Catalysed by aspartate aminotransferase: G8E03_10670; aspartate aminotransferase: G8E03_07085.
* Mercaptopyruvate => Pyruvate. Mercaptopyruvate + Thioredoxin <=> Hydrogen sulfide + Pyruvate + Thioredoxin disulfide (R03105, EC 2.8.1.2). Catalysed by thiosulfate/3-mercaptopyruvate sulfurtransferase: sseA (G8E03_07075).
* L-Cysteine <=> Mercaptopyruvate. L-Cysteine + 2-Oxoglutarate <=> Mercaptopyruvate + Glutamate (R00896, EC 2.6.1.1). Catalysed by aspartate aminotransferase: G8E03_10670; aspartate aminotransferase: G8E03_07085.
* L-Cysteate <=> 3-Sulfopyruvate. L-Cysteate + 2-Oxoglutarate <=> 3-Sulfopyruvate + L-Glutamate (R02433, EC 2.6.1.1). Catalysed by aspartate aminotransferase: G8E03_10670; aspartate aminotransferase: G8E03_07085.
* L-Cystine => Thiocysteine. L-Cystine + H2O <=> Pyruvate + Ammonia + Thiocysteine (R02408, EC 4.4.1.13). Catalysed by cysteine-S-conjugate beta-lyase: G8E03_13780.
* L-Serine => Dehydroalanine. L-Serine <=> Dehydroalanine + H2O (R00590, EC 4.3.1.17). Catalysed by L-serine dehydratase: G8E03_14095.
* O-Phospho-L-serine <=> 3-Phosphonooxypyruvate. O-Phospho-L-serine + 2-Oxoglutarate <=> 3-Phosphonooxypyruvate + L-Glutamate (R04173, EC 2.6.1.52). Catalysed by phosphoserine aminotransferase: G8E03_09385.
* 3-Phosphonooxypyruvate <=> 3-Phospho-D-glycerate. 3-Phospho-D-glycerate + NAD+ <=> 3-Phosphonooxypyruvate + NADH + H+ (R01513, EC 1.1.1.95). Catalysed by D-3-phosphoglycerate dehydrogenase / 2-oxoglutarate reductase: G8E03_09390.
* O-Phospho-L-serine => L-Cysteine. O-Phospho-L-serine + Hydrogen sulfide <=> L-Cysteine + Orthophosphate (R07274, EC 2.5.1.47). Catalysed by cysteine synthase: G8E03_03575.
* L-Methionine S-oxide => L-Methionine. L-Methionine + Thioredoxin disulfide + H2O <=> L-Methionine S-oxide + Thioredoxin (R02025, EC 1.8.4.14). Catalysed by L-methionine (R)-S-oxide reductase: G8E03_03845.
* (2R)-3-Sulfolactate <=> 3-Sulfopyruvate. (2R)-3-Sulfolactate + NAD+ <=> 3-Sulfopyruvate + NADH + H+ (R07136, EC 1.1.1.37). Catalysed by malate dehydrogenase: mdh (G8E03_14590).
* (2R)-3-Sulfolactate <=> 3-Sulfopyruvate. (2R)-3-Sulfolactate + NADP+ <=> 3-Sulfopyruvate + NADPH + H+ (R07137, EC 1.1.1.338). Catalysed by (2R)-3-sulfolactate dehydrogenase (NADP+): G8E03_11005.

[Compounds on the reference map, across all species]
S-Adenosyl-L-methionine; S-Adenosyl-L-homocysteine; Pyruvate; L-Alanine; L-Aspartate; Glutathione; Sulfate; L-Serine; L-Methionine; Sulfite; L-Cysteine; 2-Oxobutanoate; L-Homocysteine; 5'-Methylthioadenosine; 3-Phospho-D-glycerate; L-Homoserine; Hydrogen sulfide; Methanethiol; L-Aspartate 4-semialdehyde; L-Cystine; L-Cysteate; 3-Sulfino-L-alanine; D-Cysteine; Mercaptopyruvate; O-Acetyl-L-serine; O-Phospho-L-serine; O-Acetyl-L-homoserine; O-Succinyl-L-homoserine; S-Adenosylmethioninamine; 4-Methylthio-2-oxobutanoic acid; 1-Aminocyclopropane-1-carboxylate; L-Homocystine; Thiocysteine; Dehydroalanine; L-Cystathionine; (S)-2-Aminobutanoate; L-Methionine S-oxide; 4-Phospho-L-aspartate; 5-Methylthio-D-ribose; N-Formylmethionine; 3-Phosphonooxypyruvate; S-Inosyl-L-homocysteine; S-Ribosyl-L-homocysteine; S-Methyl-5-thio-D-ribose 1-phosphate; S-Methyl-5-thio-D-ribulose 1-phosphate; Nicotianamine; Aminoacyl-L-methionine; S-Glutathionyl-L-cysteine; 3-Sulfinylpyruvate; 3-Sulfopyruvate; 3-Mercaptolactate; S-Sulfo-L-cysteine; Ethylene; 3-(Methylthio)propanoate; Sulfur dioxide; 1-Deoxy-D-xylulose 5-phosphate; HSO3-; (S)-3-Sulfolactate; (2R)-3-Sulfolactate; 1,2-Dihydroxy-5-(methylthio)pent-1-en-3-one; 2,3-Diketo-5-methylthiopentyl-1-phosphate; 2-Hydroxy-3-keto-5-methylthiopentenyl-1-phosphate; N-Acyl-L-homoserine lactone; 5'-S-Methyl-5'-thioinosine; gamma-L-Glutamyl-L-2-aminobutyrate; Ophthalmate; S-Methyl-1-thio-D-xylulose 5-phosphate

[Modules complete in this genome]
* Cysteine biosynthesis, serine => cysteine (M00021)
* Methionine biosynthesis, aspartate => homoserine => methionine (M00017)

[Related pathways]
* Glycolysis / Gluconeogenesis; Alanine, aspartate and glutamate metabolism; Glycine, serine and threonine metabolism; Valine, leucine and isoleucine biosynthesis; Taurine and hypotaurine metabolism; Glutathione metabolism; Pyruvate metabolism; Propanoate metabolism; Pantothenate and CoA biosynthesis; Terpenoid backbone biosynthesis; Sulfur metabolism
